Organism: Natronococcus pandeyae. Proteins placed by automatic annotation (unreviewed entries).

Other members. Genes: CV102_07085 (A0A8J8TSX7)

Pathway: protein glycosylation (protein modification) in Natronococcus pandeyae.
